Carotenoid biosynthesis in Cyanothece sp. (strain PCC 7424)
Subsystem of Path2Models BMID000000141114, a genome-scale metabolic model of Cyanothece sp. (strain PCC 7424). It holds 29 reactions and 20 genes.
The model assigns no subsystems; reactions are grouped by the KEGG pathway of their KEGG reaction, so a group may be only a fragment of its pathway. Arrows are two-way because the pipeline did not curate directions.

1. R07858
   Isorenieratene <-> beta-Isorenieratene  (intracellular)
   Genes: PCC7424_4868

2. R07857
   all-trans-beta-carotene <-> beta-Isorenieratene  (intracellular)
   Genes: PCC7424_4868

3. R07554, EC 1.14.13.-
   (2'S)-Deoxymyxol 2'-(2,4-di-O-methyl-alpha-L-fucoside) <-> myxol-2'-dimethyl-fucoside  (intracellular)
   Genes: PCC7424_2363

4. R07556, EC 1.14.13.-
   (2'S)-Deoxymyxol 2'-alpha-L-fucoside <-> myxol-2' fucoside  (intracellular)
   Genes: PCC7424_2363

5. R07563
   canthaxanthin <-> echinenone  (intracellular)
   Genes: PCC7424_0735 or PCC7424_3650

6. R05345
   all-trans-beta-carotene <-> echinenone  (intracellular)
   Genes: PCC7424_0735 or PCC7424_3650

7. echinenone,NADH:oxygen 3'-oxidoreductase, EC 1.14.13.129
   H2O + 3'-hydroxyechinenone + NAD(+) <-> H(+) + NADH(2-) + echinenone + dioxygen  (intracellular)
   Genes: PCC7424_2363

8. beta-carotene,NADH:oxygen 3-oxidoreductase, EC 1.14.13.129
   beta-cryptoxanthin + H2O + NAD(+) <-> H(+) + NADH(2-) + dioxygen + all-trans-beta-carotene  (intracellular)
   Genes: PCC7424_2363

9. carotenoid beta-end group lyase (decyclizing), EC 5.5.1.19
   all-trans-beta-carotene <-> gamma-carotene  (intracellular)
   Genes: PCC7424_2895 or PCC7424_3550

10. R07541
   gamma-carotene <-> Chlorobactene  (intracellular)
   Genes: PCC7424_4868

11. carotenoid beta-end group lyase (decyclizing), EC 5.5.1.19
   lycopene <-> gamma-carotene  (intracellular)
   Genes: PCC7424_2895 or PCC7424_3550

12. beta-cryptoxanthin,NADH:oxygen 3'-oxidoreductase, EC 1.14.13.129
   H2O + zeaxanthin + NAD(+) <-> H(+) + NADH(2-) + beta-cryptoxanthin + dioxygen  (intracellular)
   Genes: PCC7424_2363

13. alpha-carotene,NADH:oxygen 3-oxidoreductase, EC 1.14.13.129
   H2O + NAD(+) + zeinoxanthin <-> H(+) + NADH(2-) + alpha-carotene + dioxygen  (intracellular)
   Genes: PCC7424_2363

14. Neurosporene, hydrogen-donor:oxygen oxidoreductase, EC 1.3.5.6, 1.3.99.26, 1.3.99.30, 1.3.99.31
   2 H2O + lycopene + an oxidized electron acceptor <-> AH2 + dioxygen + neurosporene  (intracellular)
   Genes: PCC7424_0679

15. zeta-Carotene, hydrogen-donor:oxygen oxidoreductase, EC 1.3.5.6, 1.3.99.26, 1.3.99.28, 1.3.99.30, 1.3.99.31
   2 H2O + an oxidized electron acceptor + neurosporene <-> all-trans-zeta-carotene + AH2 + dioxygen  (intracellular)
   Genes: PCC7424_0679

16. 15-cis-phytoene:acceptor oxidoreductase, EC 1.3.5.5, 1.3.99.-, 1.3.99.28, 1.3.99.29, 1.3.99.30, 1.3.99.31
   all-trans-zeta-carotene + AH2 <-> all-trans-phytofluene + an oxidized electron acceptor  (intracellular)
   Genes: PCC7424_1157

17. 15-cis-phytoene:plastoquinone oxidoreductase, EC 1.3.5.5
   all-trans-phytofluene + AH2 <-> all-trans-phytoene + an oxidized electron acceptor  (intracellular)
   Genes: PCC7424_1157

18. prephytoene diphosphate:geranylgeranyl-diphosphate geranylgeranyltransferase, EC 2.5.1.32, 2.5.1.99
   diphosphate(3-) + all-trans-phytoene <-> (1R,2R,3R)-prephytoene diphosphate  (intracellular)
   Genes: PCC7424_1158 or MetaCyc_GJP7_1168_MONOMER or MetaCyc_GJP7_1916_MONOMER

19. prephytoene diphosphate:geranylgeranyl-diphosphate geranylgeranyltransferase, EC 2.5.1.32
   diphosphate(3-) + 15-cis-phytoene <-> (1R,2R,3R)-prephytoene diphosphate  (intracellular)
   Genes: PCC7424_1158

20. Geranylgeranyl-diphosphate:geranylgeranyl-diphosphate geranylgeranyltransferase, EC 2.5.1.32, 2.5.1.99
   2 Geranylgeranyl diphosphate <-> diphosphate(3-) + (1R,2R,3R)-prephytoene diphosphate  (intracellular)
   Genes: PCC7424_1158

21. farnesyl-diphosphate:farnesyl-diphosphate farnesyltransferase, EC 2.5.1.-, 2.5.1.103, 2.5.1.21, 2.5.1.96
   2 Farnesyl diphosphate <-> diphosphate(3-) + presqualene diphosphate  (intracellular)
   Genes: PCC7424_1894 or MetaCyc_GJP7_1168_MONOMER or MetaCyc_GJP7_1916_MONOMER

22. 15-cis-phytoene:acceptor oxidoreductase, EC 1.3.99.-, 1.3.99.28, 1.3.99.29, 1.3.99.30, 1.3.99.31
   15-cis-phytoene + an oxidized electron acceptor <-> all-trans-phytofluene + AH2  (intracellular)
   Genes: MetaCyc_GJP7_1167_MONOMER

23. torulene:oxygen 4',5'-oxidoreductase (bond-cleaving), EC 1.13.11.59
   dioxygen + torulene <-> 3-methylbut-2-enal + 4'-apo-beta-carotenal  (intracellular)
   Genes: MetaCyc_GJP7_450_MONOMER or MetaCyc_GJP7_942_MONOMER or MetaCyc_GJP7_4894_MONOMER or MetaCyc_GJP7_5378_MONOMER

24. 9,9'-dicis-zeta-carotene:quinone oxidoreductase, EC 1.3.5.6
   a quinone + 9,9'-di-cis-zeta-carotene <-> a quinol + 7,9,9'-tri-cis-neurosporene  (intracellular)
   Genes: PCC7424_0679

25. 7,9,9'-tricis-neurosporene:quinone oxidoreductase, EC 1.3.5.6
   a quinone + 7,9,9'-tri-cis-neurosporene <-> 7,7',9,9'-tetra-cis-lycopene + a quinol  (intracellular)
   Genes: PCC7424_0679

26. 7,9,7',9'-tetracis-lycopene cis-trans-isomerase, EC 5.2.1.13
   lycopene <-> 7,7',9,9'-tetra-cis-lycopene  (intracellular)
   Genes: PCC7424_2254 or MetaCyc_GJP7_2284_MONOMER

27. 9,15,9'-tricis-zeta-carotene cis-trans-isomerase, EC 5.2.1.12
   9,9'-di-cis-zeta-carotene <-> 9,9',15-tri-cis-zeta-carotene  (intracellular)
   Genes: MetaCyc_GJP7_461_MONOMER

28. 15,9'-dicis-phytofluene:plastoquinone oxidoreductase, EC 1.3.5.5
   9,9',15-tri-cis-zeta-carotene + Plastoquinol <-> 15,9'-di-cis-phytofluene + Plastoquinone  (intracellular)
   Genes: PCC7424_1157

29. 15-cis-phytoene:plastoquinone oxidoreductase, EC 1.3.5.5
   15-cis-phytoene + Plastoquinone <-> 15,9'-di-cis-phytofluene + Plastoquinol  (intracellular)
   Genes: PCC7424_1157